Wybutosine-tRNA(Phe) biosynthesis in Thraustotheca clavata

Class: tRNA modification. Proteins placed by automatic annotation (unreviewed entries).

Member: tRNA 4-demethylwyosine synthase (AdoMet-dependent) (EC 4.1.3.44). Genes: THRCLA_05592 (A0A1V9ZVH4)
  N(1)-methylguanosine(37) in tRNA(Phe) + pyruvate + S-adenosyl-L-methionine = 4-demethylwyosine(37) in tRNA(Phe) + 5'-deoxyadenosine + L-methionine + CO2 + H2O [RHEA:36347]
Member: protein N-terminal methyltransferase (EC 2.1.1.244). Genes: THRCLA_01622 (A0A1W0A7R8)
  N-terminal L-prolyl-L-prolyl-L-lysyl-[protein] + 2 S-adenosyl-L-methionine = N-terminal N,N-dimethyl-L-prolyl-L-prolyl-L-lysyl-[protein] + 2 S-adenosyl-L-homocysteine + 2 H(+) [RHEA:54736]
  N-terminal L-seryl-L-prolyl-L-lysyl-[protein] + 3 S-adenosyl-L-methionine = N-terminal N,N,N-trimethyl-L-seryl-L-prolyl-L-lysyl-[protein] + 3 S-adenosyl-L-homocysteine + 3 H(+) [RHEA:54724]
  N-terminal L-alanyl-L-prolyl-L-lysyl-[protein] + 3 S-adenosyl-L-methionine = N-terminal N,N,N-trimethyl-L-alanyl-L-prolyl-L-lysyl-[protein] + 3 S-adenosyl-L-homocysteine + 3 H(+) [RHEA:54712]
Other members. Genes: THRCLA_05619 (A0A1V9ZVZ1)
